Organism: Amantichitinum ursilacus. Proteins placed by automatic annotation (unreviewed entries).

Sub-pathway: L-methionine from S-methyl-5-thio-alpha-D-ribose 1-phosphate
Step 1 of 6: S-methyl-5-thioribose-1-phosphate isomerase (EC 5.3.1.23). Genes: mtnA (WG78_16745, A0A0N0XJ25)
  5-(methylsulfanyl)-alpha-D-ribose 1-phosphate = 5-(methylsulfanyl)-D-ribulose 1-phosphate [RHEA:19989]
  5-deoxy-alpha-D-ribose 1-phosphate = 5-deoxy-D-ribulose 1-phosphate [RHEA:61296]
Step 2 of 6: methylthioribulose 1-phosphate dehydratase (EC 4.2.1.109). Genes: mtnB (WG78_16760, A0A0N0GM43)
  5-(methylsulfanyl)-D-ribulose 1-phosphate = 5-methylsulfanyl-2,3-dioxopentyl phosphate + H2O [RHEA:15549]
Step 3 of 6: acireductone synthase (EC 3.1.3.77). Genes: mtnC (WG78_16750, A0A0N1JS54)
  5-methylsulfanyl-2,3-dioxopentyl phosphate + H2O = 1,2-dihydroxy-5-(methylsulfanyl)pent-1-en-3-one + phosphate [RHEA:21700]
Step 5 of 6: acireductone dioxygenase (Ni(2+)-requiring) (EC 1.13.11.53); acireductone dioxygenase (Fe(2+)-requiring) (EC 1.13.11.54). Genes: mtnD (WG78_16755, A0A0N0XH13)
  1,2-dihydroxy-5-(methylsulfanyl)pent-1-en-3-one + O2 = 3-(methylsulfanyl)propanoate + CO + formate + 2 H(+) [RHEA:14161]
  1,2-dihydroxy-5-(methylsulfanyl)pent-1-en-3-one + O2 = 4-methylsulfanyl-2-oxobutanoate + formate + 2 H(+) [RHEA:24504]

Pathway: L-methionine biosynthesis via salvage pathway (amino-acid biosynthesis) in Amantichitinum ursilacus.
